Glycolate biosynthesis in Thauera linaloolentis 47Lol = DSM 12138

Class: Organic acid metabolism. Proteins placed by automatic annotation (unreviewed entries).

Sub-pathway: glycolate from 2-phosphoglycolate
Step 1 of 1: phosphoglycolate phosphatase (EC 3.1.3.18). Genes: C666_16945 (N6YXF7)
  2-phosphoglycolate + H2O = glycolate + phosphate [RHEA:14369]
